One subsystem of Proqueforti (Penicillium-GEMs), a genome-scale metabolic model of Penicillium roqueforti: 9 reactions and 10 genes.
The model file names no subsystems; reactions are grouped by the subsystem or pathway that their identifiers have in BiGG, VMH, KEGG or MetaCyc, so a group may be only a fragment of its pathway.

reaction | equation | compartment | EC | gene rule | PMID
no name ENZRXN-19195 | S-adenosyl-L-methionine + a guanine26 in tRNA => an N2-methylguanine26 in tRNA + H+ + S-adenosyl-L-homocysteine | CCO-CYTOSOL | - | PROQFM164_S03g001656 | -
no name ENZRXN-19193 | S-adenosyl-L-methionine + an N2-methylguanine26 in tRNA => H+ + S-adenosyl-L-homocysteine + an N2dimethylguanine26 in tRNA | CCO-CYTOSOL | - | PROQFM164_S03g001656 | -
no name ENZRXN-18376 | a cytosine34 in tRNA precursor + S-adenosyl-L-methionine => H+ + S-adenosyl-L-homocysteine + a 5 methylcytosine34 in tRNA precursor | CCO-CYTOSOL | - | LCP9604111_5926 | -
no name RXN-11581 | a guanosine2922 in 27S pre-rRNA + S-adenosyl-L-methionine => S-adenosyl-L-homocysteine + H+ + a 2-O-methylguanosine2922 in 27S pre-rRNA | CCO-CYTOSOL | - | spb1 | -
no name ENZRXN-21790 | guanine37 in tRNAPhe + S-adenosyl-L-methionine => S-adenosyl-L-homocysteine + an N1-methylguanine37 in tRNAPhe + H+ | CCO-CYTOSOL | - | PROQFM164_S02g002363 | -
no name ENZRXN-19323 | S-adenosyl-L-methionine + an adenine58 in tRNA => an N1-methyladenine58 in tRNA + H+ + S-adenosyl-L-homocysteine | CCO-CYTOSOL | - | (trm6) and (trm61) | -
no name ENZRXN-18375 | a guanosine34 in tRNA + S-adenosyl-L-methionine => S-adenosyl-L-homocysteine + a 2'-O-methylguanosine34 in tRNA + H+ | CCO-CYTOSOL | - | LCP9604111_6638 | -
no name ENZRXN-19192 | a guanine10 in tRNA + S-adenosyl-L-methionine => S-adenosyl-L-homocysteine + H+ + an N2-methylguanine10 in tRNA | CCO-CYTOSOL | - | (LCP9604111_6084) and (LCP9604111_3616) | -
no name ENZRXN-19188 | a uridine44 in tRNAser + S-adenosyl-L-methionine => H+ + a 2'-O-methyluridine44 in tRNAser + S-adenosyl-L-homocysteine | CCO-CYTOSOL | - | trm44 | -

Subsystem: tRNA methylation (yeast)